# Arginine biosynthesis - Ursus americanus (American black bear)
KEGG pathway uar00220
Organism: Ursus americanus (American black bear) (Eukaryotes > Animals > Mammals > Carnivora)
Genes are placed on KEGG's reference pathway by orthology. The organism may not use every step.
Class: Metabolism > Amino acid metabolism

## Urea cycle (module M00029, complete in this genome)
1. Ammonia => Carbamoyl phosphate. 2 ATP + Ammonia + CO2 + H2O <=> 2 ADP + Orthophosphate + Carbamoyl phosphate (R00149, EC 6.3.4.16). Catalysed by carbamoyl-phosphate synthase (ammonia): CPS1 (123798268).
2. Carbamoyl phosphate + L-Ornithine => L-Citrulline. Carbamoyl phosphate + L-Ornithine <=> Orthophosphate + L-Citrulline (R01398, EC 2.1.3.3). Catalysed by ornithine carbamoyltransferase: OTC (123778403).
3. L-Citrulline + L-Aspartate => N-(L-Arginino)succinate. ATP + L-Citrulline + L-Aspartate <=> AMP + Diphosphate + N-(L-Arginino)succinate (R01954, EC 6.3.4.5). Catalysed by argininosuccinate synthase: ASS1 (123775610).
4. N-(L-Arginino)succinate => L-Arginine + Fumarate. N-(L-Arginino)succinate <=> Fumarate + L-Arginine (R01086, EC 4.3.2.1). Catalysed by argininosuccinate lyase: ASL (123784704).
5. L-Arginine => L-Ornithine + Urea. L-Arginine + H2O <=> L-Ornithine + Urea (R00551, EC 3.5.3.1). Catalysed by arginase: ARG2 (123800582), ARG1 (123797588).

## Ornithine-ammonia cycle (module M00978, partly present)
1. Ammonia => L-Glutamine. ATP + L-Glutamate + Ammonia <=> ADP + Orthophosphate + L-Glutamine (R00253, EC 6.3.1.2). Catalysed by glutamine synthetase: GLUL (123801396).
2. L-Glutamine => Carbamoyl phosphate. 2 ATP + L-Glutamine + HCO3- + H2O <=> 2 ADP + Orthophosphate + L-Glutamate + Carbamoyl phosphate (R00575, EC 6.3.5.5). Catalysed by carbamoyl-phosphate synthase / aspartate carbamoyltransferase / dihydroorotase: CAD (123799913).
3. Carbamoyl phosphate => L-Citrulline. Reaction R01398 (OTC), as in step 2 of module M00029.
4. L-Citrulline => N-(L-Arginino)succinate. Reaction R01954 (ASS1), as in step 3 of module M00029.
5. N-(L-Arginino)succinate => L-Arginine. Reaction R01086 (ASL), as in step 4 of module M00029.
6. L-Arginine => CO2 + Ammonia. Reaction R13308. No gene is listed for this step.

## Further reactions
L-Glutamate => N-Acetyl-L-glutamate. Acetyl-CoA + L-Glutamate <=> CoA + N-Acetyl-L-glutamate (R00259, EC 2.3.1.1). Catalysed by N-acetylglutamate synthase: NAGS (123803226).
N-Acetylornithine => L-Ornithine. N-Acetylornithine + H2O <=> Acetate + L-Ornithine (R00669, EC 3.5.1.14). Catalysed by aminoacylase: ACY1 (123798716).
L-Glutamate <=> Ammonia. L-Glutamate + NAD+ + H2O <=> 2-Oxoglutarate + Ammonia + NADH + H+ (R00243, EC 1.4.1.3). Catalysed by glutamate dehydrogenase (NAD(P)+): GLUD1 (123783072).
L-Glutamate <=> Ammonia. L-Glutamate + NADP+ + H2O <=> 2-Oxoglutarate + Ammonia + NADPH + H+ (R00248, EC 1.4.1.3). Catalysed by glutamate dehydrogenase (NAD(P)+): GLUD1.
L-Arginine <=> L-Citrulline. 2 L-Arginine + 4 Oxygen + 3 NADPH + 3 H+ <=> 2 Nitric oxide + 2 L-Citrulline + 3 NADP+ + 4 H2O (R00557, EC 1.14.13.39). Catalysed by nitric-oxide synthase, brain: NOS1 (123778556); nitric-oxide synthase, inducible: NOS2 (123776978); nitric-oxide synthase, endothelial: NOS3 (123788781).
L-Glutamine => Ammonia. L-Glutamine + H2O <=> L-Glutamate + Ammonia (R00256, EC 3.5.1.2, 6.3.5.5). Catalysed by glutaminase: GLS2 (123787244), GLS (123798146); carbamoyl-phosphate synthase / aspartate carbamoyltransferase / dihydroorotase: CAD.
2-Oxoglutarate => L-Glutamate. L-Alanine + 2-Oxoglutarate <=> Pyruvate + L-Glutamate (R00258, EC 2.6.1.2). Catalysed by alanine transaminase: GPT (123779336), GPT2 (123776583).
2-Oxoglutarate => L-Glutamate. L-Aspartate + 2-Oxoglutarate <=> Oxaloacetate + L-Glutamate (R00355, EC 2.6.1.1). Catalysed by aspartate aminotransferase, cytoplasmic: GOT1L1 (123780351), GOT1 (123783619); aspartate aminotransferase, mitochondrial: GOT2 (123798468).

## Compounds on the reference map, across all species
CO2; Ammonia; L-Glutamate; 2-Oxoglutarate; L-Aspartate; L-Arginine; L-Glutamine; L-Ornithine; Urea; Fumarate; Carbamoyl phosphate; L-Citrulline; N-Acetylornithine; N-Acetyl-L-glutamate; Urea-1-carboxylate; N-Acetyl-L-glutamate 5-semialdehyde; N-(L-Arginino)succinate; N-Acetyl-L-glutamate 5-phosphate; N-Acetyl-L-citrulline; LysW-L-glutamate; LysW-L-glutamyl 5-phosphate; LysW-L-glutamate 5-semialdehyde; LysW-L-ornithine

## Modules complete in this genome
Urea cycle (M00029)
Arginine biosynthesis, ornithine => arginine (M00844)

## Related pathways
Citrate cycle (TCA cycle); Pyrimidine metabolism; Alanine, aspartate and glutamate metabolism; Arginine and proline metabolism; D-Amino acid metabolism; Nitrogen metabolism
